Organism: Chromobacterium alticapitis. Proteins placed by automatic annotation (unreviewed entries).

Member: phosphogluconate dehydratase (EC 4.2.1.12). Genes: edd (C2I19_04370, A0A2S5DJ86)
  6-phospho-D-gluconate = 2-dehydro-3-deoxy-6-phospho-D-gluconate + H2O [RHEA:17277]

Pathway: Entner-Doudoroff pathway (carbohydrate metabolism) in Chromobacterium alticapitis.
